DTTP biosynthesis in Thioalkalivibrio denitrificans

Class: Pyrimidine metabolism. Proteins placed by automatic annotation (unreviewed entries).

Member: thymidylate synthase (EC 2.1.1.45). Genes: thyA (B1C78_08130, A0A1V3NIM2)
  dUMP + (6R)-5,10-methylene-5,6,7,8-tetrahydrofolate = 7,8-dihydrofolate + dTMP [RHEA:12104]
